AGORA2 Collinsella aerofaciens ERR2230127: Tyrosine metabolism
Organism: Collinsella aerofaciens ERR2230127
3 reactions and 8 genes.

1. prephenate dehydrogenase (PPND), EC 1.3.1.12
   Nicotinamide adenine dinucleotide + Prephenate -> 3-(4-hydroxyphenyl)pyruvate + Carbon dioxide + Nicotinamide adenine dinucleotide - reduced  (cytosol)
   Genes: ERR2230127.contigs.RAST.CDS.1881
   MetaNetX MNXR4402

2. Tyrosine Transaminase (TYRTA), EC 2.6.1.1, 2.6.1.5, 2.6.1.57, 2.6.1.9
   2-Oxoglutarate + L-tyrosine <-> 3-(4-hydroxyphenyl)pyruvate + L-glutamate  (cytosol)
   Genes: (ERR2230127.contigs.RAST.CDS.1766 or ERR2230127.contigs.RAST.CDS.384 or ERR2230127.contigs.RAST.CDS.361 or ERR2230127.contigs.RAST.CDS.428 or ERR2230127.contigs.RAST.CDS.278 or ERR2230127.contigs.RAST.CDS.1442) or ERR2230127.contigs.RAST.CDS.278 or (unknown gene and ERR2230127.contigs.RAST.CDS.399)
   KEGG R00734; MetaNetX MNXR105000

3. PrephenateNADP+ oxidoreductase(decarboxylating) (PPND2), EC 1.3.1.13
   Nicotinamide adenine dinucleotide phosphate + Prephenate -> 3-(4-hydroxyphenyl)pyruvate + Carbon dioxide + Nicotinamide adenine dinucleotide phosphate - reduced  (cytosol)
   Genes: ERR2230127.contigs.RAST.CDS.1881
   MetaNetX MNXR4403

Genes: ERR2230127.contigs.RAST.CDS.1881, ERR2230127.contigs.RAST.CDS.1766, ERR2230127.contigs.RAST.CDS.384, ERR2230127.contigs.RAST.CDS.361, ERR2230127.contigs.RAST.CDS.428, ERR2230127.contigs.RAST.CDS.278, ERR2230127.contigs.RAST.CDS.1442, ERR2230127.contigs.RAST.CDS.399